One subsystem of 16bestgem Scytosiphon promiscuus MALE, a genome-scale metabolic model of Scytosiphon promiscuus: 7 reactions and 18 genes.

- L-aspartate 4-semialdehyde + phosphate + NADP+ ⇌ L-aspartyl-4-phosphate + NADPH + H+ in the cytosol. L-Aspartate-4-semialdehyde:NADP+ oxidoreductase (phosphorylating), encoded by S_promiscuus_M_contig2_5212_1.
- L-aspartate + ATP → L-aspartyl-4-phosphate + ADP in the cytosol. ATP:L-aspartate 4-phosphotransferase, encoded by (S_promiscuus_M_contig1_202_1) or (S_promiscuus_M_contig5_14997_1) or (S_promiscuus_M_contig10_738_1) or (S_promiscuus_M_contig10_1132_1 and S_promiscuus_M_contig2_4943_1).
- L,L-diaminopimelate ⇌ meso-diaminopimelate in the cytosol. LL-2,6-Diaminoheptanedioate 2-epimerase, encoded by S_promiscuus_M_contig3_8874_1.
- meso-diaminopimelate + H+ → L-lysine + CO2 in the cytosol. meso-2,6-Diaminoheptanedioate carboxy-lyase, encoded by (S_promiscuus_M_contig36_11033_1) or (S_promiscuus_M_contig15_3312_1) or (S_promiscuus_M_contig6_16189_1 and S_promiscuus_M_contig6_16188_1).
- pyruvate + L-aspartate 4-semialdehyde → (2S,4S)-4-hydroxy-2,3,4,5-tetrahydrodipicolinate + H2O + H+ in the cytosol. L-Aspartate-4-semialdehyde hydro-lyase (adding pyruvate and, encoded by (S_promiscuus_M_contig23_6825_1) or (S_promiscuus_M_contig14_2751_1) or (S_promiscuus_M_contig56_15651_1).
- (2S,4S)-4-hydroxy-2,3,4,5-tetrahydrodipicolinate + NAD(P)H + H+ → (S)-2,3,4,5-tetrahydrodipicolinate + NAD(P)+ + H2O in the cytosol. RXN-14014, encoded by S_promiscuus_M_contig11_1742_1.
- L-glutamate + N-succinyl-2-amino-6-ketopimelate → 2-oxoglutarate + N-succinyl-L,L-2,6-diaminopimelate in the cytosol. N-Succinyl-L-2,6-diaminoheptanedioate:2-ocoglytarate, encoded by (S_promiscuus_M_contig2_5213_1) or (S_promiscuus_M_contig4_12027_1) or (S_promiscuus_M_contig19_4344_1).

Subsystem: L-lysine biosynthesis I